Peptidoglycan biosynthesis in Flagellimonas meridianipacifica

Class: Cell wall biogenesis. Proteins placed by automatic annotation (unreviewed entries).

Member: D-alanine--D-alanine ligase (EC 6.3.2.4). Genes: ddl (CLV81_4008, A0A2T0M6J8)
  2 D-alanine + ATP = D-alanyl-D-alanine + ADP + phosphate + H(+) [RHEA:11224]
Member: UDP-N-acetylmuramate dehydrogenase (EC 1.3.1.98). Genes: murB (CLV81_3984, A0A2T0M6J7)
  UDP-N-acetyl-alpha-D-muramate + NADP(+) = UDP-N-acetyl-3-O-(1-carboxyvinyl)-alpha-D-glucosamine + NADPH + H(+) [RHEA:12248]
Member: glutamate racemase (EC 5.1.1.3). Genes: murI (CLV81_1803, A0A2T0MJN7)
  L-glutamate = D-glutamate [RHEA:12813]
Member: UDP-N-acetylmuramoyl-L-alanine--D-glutamate ligase (EC 6.3.2.9). Genes: murD (CLV81_1896, A0A2T0MJY6)
  UDP-N-acetyl-alpha-D-muramoyl-L-alanine + D-glutamate + ATP = UDP-N-acetyl-alpha-D-muramoyl-L-alanyl-D-glutamate + ADP + phosphate + H(+) [RHEA:16429]
Member: UDP-N-acetylglucosamine 1-carboxyvinyltransferase (EC 2.5.1.7). Genes: murA (CLV81_3614, A0A2T0MCI7)
  phosphoenolpyruvate + UDP-N-acetyl-alpha-D-glucosamine = UDP-N-acetyl-3-O-(1-carboxyvinyl)-alpha-D-glucosamine + phosphate [RHEA:18681]
Member: UDP-N-acetylmuramate--L-alanine ligase (EC 6.3.2.8). Genes: murC (CLV81_1899, A0A2T0MK60)
  UDP-N-acetyl-alpha-D-muramate + L-alanine + ATP = UDP-N-acetyl-alpha-D-muramoyl-L-alanine + ADP + phosphate + H(+) [RHEA:23372]
Member: UDP-N-acetylmuramoyl-L-alanyl-D-glutamate--2,6-diaminopimelate ligase (EC 6.3.2.13). Genes: murE (CLV81_1894, A0A2T0MJX6)
  UDP-N-acetyl-alpha-D-muramoyl-L-alanyl-D-glutamate + meso-2,6-diaminopimelate + ATP = UDP-N-acetyl-alpha-D-muramoyl-L-alanyl-gamma-D-glutamyl-meso-2,6-diaminopimelate + ADP + phosphate + H(+) [RHEA:23676]
Member: UDP-N-acetylmuramoyl-tripeptide--D-alanyl-D-alanine ligase (EC 6.3.2.10). Genes: murF (CLV81_2020, A0A2T0M824)
  D-alanyl-D-alanine + UDP-N-acetyl-alpha-D-muramoyl-L-alanyl-gamma-D-glutamyl-meso-2,6-diaminopimelate + ATP = UDP-N-acetyl-alpha-D-muramoyl-L-alanyl-gamma-D-glutamyl-meso-2,6-diaminopimeloyl-D-alanyl-D-alanine + ADP + phosphate + H(+) [RHEA:28374]
Member: phospho-N-acetylmuramoyl-pentapeptide-transferase (EC 2.7.8.13). Genes: mraY (CLV81_1895, A0A2T0MJX7)
  UDP-N-acetyl-alpha-D-muramoyl-L-alanyl-gamma-D-glutamyl-meso-2,6-diaminopimeloyl-D-alanyl-D-alanine + di-trans,octa-cis-undecaprenyl phosphate = di-trans,octa-cis-undecaprenyl diphospho-N-acetyl-alpha-D-muramoyl-L-alanyl-D-glutamyl-meso-2,6-diaminopimeloyl-D-alanyl-D-alanine + UMP [RHEA:28386]
Member: undecaprenyldiphospho-muramoylpentapeptide beta-N-acetylglucosaminyltransferase (EC 2.4.1.227). Genes: murG (CLV81_1898, A0A2T0MK02)
  di-trans,octa-cis-undecaprenyl diphospho-N-acetyl-alpha-D-muramoyl-L-alanyl-D-glutamyl-meso-2,6-diaminopimeloyl-D-alanyl-D-alanine + UDP-N-acetyl-alpha-D-glucosamine = di-trans,octa-cis-undecaprenyl diphospho-[N-acetyl-alpha-D-glucosaminyl-(1->4)]-N-acetyl-alpha-D-muramoyl-L-alanyl-D-glutamyl-meso-2,6-diaminopimeloyl-D-alanyl-D-alanine + UDP + H(+) [RHEA:31227]
Other members. Genes: CLV81_3032 (A0A2T0MAW0)
